Alanine, aspartate and glutamate metabolism - Congregicoccus parvus
KEGG pathway oba00250
Organism: Congregicoccus parvus (Prokaryotes > Bacteria > Verrucomicrobiota > Congregicoccus)
Genes are placed on KEGG's reference pathway by orthology. The organism may not use every step.
Only part of this genome's gene assignments is listed here.
Class: Metabolism > Amino acid metabolism

Reactions
- L-Glutamate => L-Glutamine. ATP + L-Glutamate + Ammonia <=> ADP + Orthophosphate + L-Glutamine (R00253, EC 6.3.1.2). Catalysed by glutamine synthetase: glnA (ASA1KI_25160).
- L-Glutamine => Ammonia + L-Glutamate. L-Glutamine + H2O <=> L-Glutamate + Ammonia (R00256, EC 3.5.1.2, 6.3.5.5). Catalysed by glutaminase: glsA (ASA1KI_08320); carbamoyl-phosphate synthase small subunit: carA (ASA1KI_39260).
- L-Glutamine => Carbamoyl phosphate. 2 ATP + L-Glutamine + HCO3- + H2O <=> 2 ADP + Orthophosphate + L-Glutamate + Carbamoyl phosphate (R00575, EC 6.3.5.5). Catalysed by carbamoyl-phosphate synthase small subunit: carA.
- 2-Oxoglutaramate => 2-Oxoglutarate. 2-Oxoglutaramate + H2O <=> 2-Oxoglutarate + Ammonia (R00269, EC 3.5.1.3). Catalysed by omega-amidase: ASA1KI_07930.
- L-Glutamine => D-Glucosamine 6-phosphate. L-Glutamine + D-Fructose 6-phosphate <=> L-Glutamate + D-Glucosamine 6-phosphate (R00768, EC 2.6.1.16). Catalysed by glutamine---fructose-6-phosphate transaminase (isomerizing): glmS (ASA1KI_40680).
- Pyruvate => L-Alanine. L-Alanine + NAD+ + H2O <=> Pyruvate + Ammonia + NADH + H+ (R00396, EC 1.4.1.1). Catalysed by alanine dehydrogenase: ald (ASA1KI_34490).
- 2-Oxosuccinamate => Oxaloacetate. 2-Oxosuccinamate + H2O <=> Oxaloacetate + Ammonia (R00348, EC 3.5.1.3). Catalysed by omega-amidase: ASA1KI_07930.
- L-Aspartate => Oxaloacetate. L-Aspartate + H2O + Oxygen <=> Oxaloacetate + Ammonia + Hydrogen peroxide (R00357, EC 1.4.3.16). Catalysed by L-aspartate oxidase: nadB (ASA1KI_00980).
- L-Asparagine => L-Aspartate. L-Asparagine + H2O <=> L-Aspartate + Ammonia (R00485, EC 3.5.1.1). Catalysed by L-asparaginase: ASA1KI_14780.
- N6-(1,2-Dicarboxyethyl)-AMP => Fumarate. N6-(1,2-Dicarboxyethyl)-AMP <=> Fumarate + AMP (R01083, EC 4.3.2.2). Catalysed by adenylosuccinate lyase: purB (ASA1KI_07240).
- N-(L-Arginino)succinate => Fumarate. N-(L-Arginino)succinate <=> Fumarate + L-Arginine (R01086, EC 4.3.2.1). Catalysed by argininosuccinate lyase: argH (ASA1KI_19740).
